Organism: Punica granatum
Source: MapMan bin assignment (PLAZA 5.0)

Genes assigned to this bin (1):
- PGR102G2959

MapMan bin: Lipid metabolism > lipid trafficking > peroxisomal fatty acid transporter (PXA1)
Identifier: 5.8.4
Parent bin: Lipid metabolism > lipid trafficking
